Organism: Caldisphaera lagunensis DSM 15908. Proteins placed by automatic annotation (unreviewed entries).

Sub-pathway: L-lysine from DL-2,6-diaminopimelate
Step 1 of 1: diaminopimelate decarboxylase (EC 4.1.1.20). Genes: lysA (Calag_0079, L0A8X1)
  meso-2,6-diaminopimelate + H(+) = L-lysine + CO2 [RHEA:15101]

Sub-pathway: LL-2,6-diaminopimelate from (S)-tetrahydrodipicolinate (succinylase route)
Step 3 of 3: succinyl-diaminopimelate desuccinylase (EC 3.5.1.18). Genes: Calag_0182 (L0A809), Calag_0675 (L0AAG8)
  N-succinyl-(2S,6S)-2,6-diaminopimelate + H2O = (2S,6S)-2,6-diaminopimelate + succinate [RHEA:22608]

Pathway: L-lysine biosynthesis via DAP pathway (amino-acid biosynthesis) in Caldisphaera lagunensis DSM 15908.
